# RNA biosynthesis > transcriptional regulation > transcriptional repression > transcriptional co-repressor (TPL/TPR)

Organism: Punica granatum
Source: MapMan bin assignment (PLAZA 5.0)

Genes assigned to this bin (5):
- PGR102G0035
- PGR142G1222
- PGR031G0004
- PGR031G0793
- PGR142G2654

Identifier: 15.5.51.1
Parent bin: RNA biosynthesis > transcriptional regulation > transcriptional repression
